1-deoxy-D-xylulose 5-phosphate biosynthesis in Nitrospirillum amazonense

Class: Metabolic intermediate biosynthesis. Proteins placed by automatic annotation (unreviewed entries).

Sub-pathway: 1-deoxy-D-xylulose 5-phosphate from D-glyceraldehyde 3-phosphate and pyruvate
Step 1 of 1: 1-deoxy-D-xylulose-5-phosphate synthase (EC 2.2.1.7). Genes: dxs (FBZ88_112144, A0A560FRQ2), dxs (FBZ88_105261, A0A560G3Z2), dxs (FBZ90_118128, A0A560GPJ4), dxs (FBZ90_105138, A0A560HAE8)
  D-glyceraldehyde 3-phosphate + pyruvate + H(+) = 1-deoxy-D-xylulose 5-phosphate + CO2 [RHEA:12605]
